Organism: Streptomyces abyssalis. Proteins placed by automatic annotation (unreviewed entries).

Member: phosphoenolpyruvate carboxykinase (GTP) (EC 4.1.1.32). Genes: pckG (AN215_23025, A0A1E7JG43)
  oxaloacetate + GTP = phosphoenolpyruvate + GDP + CO2 [RHEA:10388]
Member: fructose-bisphosphatase (EC 3.1.3.11). Genes: AN215_23295 (A0A1E7JG61)
  beta-D-fructose 1,6-bisphosphate + H2O = beta-D-fructose 6-phosphate + phosphate [RHEA:11064]
Member: glucose-6-phosphate isomerase (EC 5.3.1.9). Genes: pgi (AN215_20295, A0A1E7JL98)
  alpha-D-glucose 6-phosphate = beta-D-fructose 6-phosphate [RHEA:11816]
Member: triose-phosphate isomerase (EC 5.3.1.1). Genes: tpiA (AN215_20280, A0A1E7JL96)
  D-glyceraldehyde 3-phosphate = dihydroxyacetone phosphate [RHEA:18585]

Pathway: gluconeogenesis (carbohydrate biosynthesis) in Streptomyces abyssalis.
